Propanoate degradation in Paraburkholderia panacisoli

Class: Organic acid metabolism. Proteins placed by automatic annotation (unreviewed entries).

Member: aconitate hydratase (EC 4.2.1.3); 2-methylcitrate dehydratase (EC 4.2.1.79). Genes: FVF58_14390 (A0A5B0H971)
  citrate = D-threo-isocitrate [RHEA:10336]
  (2S,3S)-2-methylcitrate = 2-methyl-cis-aconitate + H2O [RHEA:17725]
Member: aconitate hydratase (EC 4.2.1.3); 2-methylisocitrate dehydratase (EC 4.2.1.99). Genes: acnB (FVF58_44505, A0A5B0G5E1)
  citrate = D-threo-isocitrate [RHEA:10336]
  (2S,3R)-3-hydroxybutane-1,2,3-tricarboxylate = 2-methyl-cis-aconitate + H2O [RHEA:17941]
